Starch and sucrose metabolism in Cucumis sativus
Subsystem of Path2Models BMID000000142512, a genome-scale metabolic model of Cucumis sativus. It holds 29 reactions and 118 genes.
The model assigns no subsystems; reactions are grouped by the KEGG pathway of their KEGG reaction, so a group may be only a fragment of its pathway. Arrows are two-way because the pipeline did not curate directions.

1. Pectin pectylhydrolase, EC 3.1.1.11
   H2O + a pectin <=> methanol + Pectate  (intracellular)
   Genes: LOC101202977 or LOC101205321 or LOC101205339 or LOC101220540 or LOC101205557 or LOC101205575 or LOC101206112 or LOC101207185 or LOC101212388 or LOC101215800 or LOC101215864 or LOC101215894 or LOC101216377 or LOC101217414 or LOC101217552 or LOC101221923 or 101224261 or 101226431 or 101227054

2. Sucrose 6-phosphate fructohydrolase, EC 3.2.1.26, 3.2.1.-
   H2O + Sucrose 6-phosphate <=> beta-D-fructofuranose + alpha-D-glucose 6-phosphate(2-)  (intracellular)
   Genes: LOC101209367 or LOC101215227 or LOC101215520 or LOC101223138

3. alpha-D-Glucose 6-phosphate ketol-isomerase, EC 5.3.1.9
   beta-D-fructofuranose 6-phosphate(2-) <=> alpha-D-glucose 6-phosphate(2-)  (intracellular)
   Genes: LOC101217944 or LOC101222586 or 101224853 or 101227002

4. alpha-D-Glucose 1-phosphate 1,6-phosphomutase, EC 5.4.2.10, 5.4.2.2, 5.4.2.5, 5.4.2.6, 5.4.2.8
   alpha-D-glucose 6-phosphate(2-) <=> alpha-D-glucose 1-phosphate(2-)  (intracellular)
   Genes: LOC101209451 or LOC101218883

5. UTP:alpha-D-glucose-1-phosphate uridylyltransferase, EC 2.7.7.9
   H(+) + diphosphate(3-) + UDP-D-glucose(2-) <=> H(+) + UTP (3-) + alpha-D-glucose 1-phosphate(2-)  (intracellular)
   Genes: LOC101220298 or 101224092

6. ATP:alpha-D-glucose-1-phosphate adenylyltransferase, EC 2.7.7.27
   H(+) + ATP + alpha-D-glucose 1-phosphate(2-) <=> diphosphate(3-) + ADP-D-glucose  (intracellular)
   Genes: LOC101208605 or LOC101208904 or LOC101216573 or LOC101221562

7. 1,4-alpha-D-Glucan:orthophosphate alpha-D-glucosyltransferase, EC 2.4.1.1
   linear maltodextrin + alpha-D-glucose 1-phosphate(2-) <=> starch + phosphate  (intracellular)
   Genes: LOC101209204 or LOC101213300 or LOC101221746 or LOC101221832 or 101231798

8. 1,4-alpha-D-Glucan:1,4-alpha-D-glucan 6-alpha-D-(1,4-alpha-D-glucano)-transferase, EC 2.4.1.18
   linear maltodextrin <=> starch  (intracellular)
   Genes: LOC101210586 or LOC101215687

9. R09995
   alpha,alpha-trehalose <=> starch  (intracellular)
   Genes: LOC101205766 or 101226440 or 101227904

10. ATP:alpha-D-glucose 6-phosphotransferase, EC 2.7.1.1, 2.7.1.2
   H(+) + alpha-D-glucose 6-phosphate(2-) + ADP <=> ATP + alpha-D-glucose  (intracellular)
   Genes: LOC101215511 or LOC101216058 or LOC101218300 or LOC101219491 or LOC101221598 or 101224153 or 101227105 or 101231320

11. sucrose alpha-glucohydrolase, EC 3.2.1.20, 3.2.1.21, 3.2.1.22, 3.2.1.26, 3.2.1.48
   sucrose + H2O <=> beta-D-fructofuranose + alpha-D-glucose  (intracellular)
   Genes: LOC101209387 or 101225140 or LOC101209367 or LOC101215227 or LOC101215520 or LOC101223138

12. D-Glucoside glucohydrolase, EC 3.2.1.21
   H2O + D-glucoside <=> a primary alcohol + alpha-D-glucose  (intracellular)
   Genes: LOC101204835 or LOC101209588 or LOC101214999 or LOC101217315 or LOC101223112

13. maltose glucohydrolase, EC 3.2.1.20
   maltose + H2O <=> 2 alpha-D-glucose  (intracellular)
   Genes: LOC101209387 or 101225140 or LOC101208819 or LOC101216247

14. alpha-D-Glucose 6-phosphate phosphohydrolase, EC 3.1.3.9
   H2O + alpha-D-glucose 6-phosphate(2-) <=> phosphate + alpha-D-glucose  (intracellular)
   Genes: LOC101215511 or LOC101216058 or LOC101218300 or LOC101219491 or LOC101221598 or 101224153 or 101227105 or 101231320

15. ATP:D-fructose 6-phosphotransferase, EC 2.7.1.1, 2.7.1.4
   H(+) + ADP + beta-D-fructofuranose 6-phosphate(2-) <=> beta-D-fructofuranose + ATP  (intracellular)
   Genes: LOC101215511 or LOC101216058 or LOC101218300 or LOC101219491 or LOC101221598 or 101224153 or 101227105 or 101231320 or LOC101212568 or LOC101213366 or LOC101213621 or LOC101213366 or 101226442

16. UDP-glucose:D-fructose 2-alpha-D-glucosyltransferase, EC 2.4.1.13
   H(+) + sucrose + UDP <=> beta-D-fructofuranose + UDP-D-glucose(2-)  (intracellular)
   Genes: LOC101203847 or LOC101211461 or LOC101213767 or LOC101216865 or 101231371

17. UDP-glucose:NAD+ 6-oxidoreductase, EC 1.1.1.22
   H2O + UDP-D-glucose(2-) + 2 NAD(+) <=> 3 H(+) + 2 NADH(2-) + UDP-alpha-D-glucuronate(3-)  (intracellular)
   Genes: LOC101206505 or LOC101222306

18. UDP-glucuronate 4-epimerase, EC 5.1.3.6
   UDP-alpha-D-galacturonate <=> UDP-alpha-D-glucuronate(3-)  (intracellular)
   Genes: LOC101210949 or LOC101215329 or LOC101216154 or 101224863

19. UDP-D-glucuronate carboxy-lyase (UDP-D-xylose-forming), EC 4.1.1.35
   H(+) + UDP-alpha-D-glucuronate(3-) <=> CO(2) + UDP-alpha-D-xylose  (intracellular)
   Genes: LOC101202932

20. UDP-glucose:D-fructose-6-phosphate 2-alpha-D-glucosyltransferase, EC 2.4.1.14
   H(+) + sucrose 6(F)-phosphate(2-) + UDP <=> UDP-D-glucose(2-) + beta-D-fructofuranose 6-phosphate(2-)  (intracellular)
   Genes: LOC101208942 or LOC101220898 or LOC101221022

21. UDPglucose:D-glucose-6-phosphate 1-alpha-D-glucosyltransferase, EC 2.4.1.15
   H(+) + UDP + alpha,alpha-trehalose 6-phosphate(2-) <=> alpha-D-glucose 6-phosphate(2-) + UDP-D-glucose(2-)  (intracellular)
   Genes: LOC101204478 or LOC101207192 or LOC101209914 or LOC101212688 or LOC101213082 or LOC101213690 or 101229191

22. UDP-D-galacturonate:1,4-alpha-poly-D-galacturonate 4-alpha-D-galacturonosyltransferase, EC 2.4.1.43
   UDP + a pectin <=> UDP-alpha-D-galacturonate  (intracellular)
   Genes: LOC101203797 or LOC101223005 or LOC101206067 or LOC101206803 or LOC101209082 or LOC101209561 or LOC101210640 or LOC101211150 or LOC101213179 or LOC101209082 or LOC101217748 or LOC101218632 or LOC101223005 or 101228322 or 101230036 or 101230541 or 101230875 or 101232042

23. Trehalose-6-phosphate phosphohydrolase, EC 3.1.3.12
   H2O + alpha,alpha-trehalose 6-phosphate(2-) <=> alpha,alpha-trehalose + phosphate  (intracellular)
   Genes: LOC101204169 or LOC101204478 or LOC101207192 or LOC101209914 or LOC101211097 or LOC101212172 or LOC101212688 or LOC101213082 or LOC101213690 or LOC101217677 or LOC101220548 or 101225863 or 101227609 or 101229191 or 101229370

24. alpha,alpha-trehalose glucohydrolase, EC 3.2.1.28
   alpha,alpha-trehalose + H2O <=> 2 D-glucopyranose  (intracellular)
   Genes: LOC101208719 or 101226999

25. 1,4-alpha-D-Glucan:1,4-alpha-D-glucan 4-alpha-D-glycosyltransferase, EC 2.4.1.25
   maltose <=> D-glucopyranose + linear maltodextrin  (intracellular)
   Genes: LOC101208819 or LOC101216247 or LOC101209387 or 101225140

26. 1,4-beta-D-Glucan glucohydrolase, EC 3.2.1.21
   H2O + Cellulose <=> beta-D-glucose + Cellulose  (intracellular)
   Genes: LOC101204835 or LOC101209588 or LOC101214999 or LOC101217315 or LOC101223112

27. cellobiose glucohydrolase, EC 3.2.1.21
   H2O + cellobiose <=> 2 beta-D-glucose  (intracellular)
   Genes: LOC101204835 or LOC101209588 or LOC101214999 or LOC101217315 or LOC101223112

28. 1,4-(1,3;1,4)-beta-D-Glucan 4-glucanohydrolase, EC 3.2.1.4, 3.2.1.91
   H2O + Cellulose <=> cellobiose + Cellulose  (intracellular)
   Genes: LOC101204789 or LOC101206719 or 101228609

29. D-xylose xylohydrolase, EC 3.2.1.37
   H2O + 1,4-beta-D-Xylan <=> D-xylose + 1,4-beta-D-Xylan  (intracellular)
   Genes: LOC101216143

Genes: LOC101217944, LOC101222586, 101224853, 101227002, LOC101209451, LOC101218883, LOC101215511, LOC101216058, LOC101218300, LOC101219491, LOC101221598, 101224153, 101227105, 101231320, LOC101220298, 101224092, LOC101206505, LOC101222306, LOC101202977, LOC101205321, LOC101205339, LOC101220540, LOC101205557, LOC101205575, LOC101206112, LOC101207185, LOC101212388, LOC101215800, LOC101215864, LOC101215894, LOC101216377, LOC101217414, LOC101217552, LOC101221923, 101224261, 101226431, 101227054, LOC101212568, LOC101213366, LOC101213621, 101226442, LOC101204835, LOC101209588, LOC101214999, LOC101217315, LOC101223112, LOC101216143, LOC101209367, LOC101215227, LOC101215520, LOC101223138, LOC101209387, 101225140, LOC101204789, LOC101206719, 101228609, LOC101203847, LOC101211461, LOC101213767, LOC101216865, 101231371, LOC101208942, LOC101220898, LOC101221022, LOC101203797, LOC101223005, LOC101206067, LOC101206803, LOC101209082, LOC101209561, LOC101210640, LOC101211150, LOC101213179, LOC101217748, LOC101218632, 101228322, 101230036, 101230541, 101230875, 101232042, LOC101210949, LOC101215329, LOC101216154, 101224863, LOC101204478, LOC101207192, LOC101209914, LOC101212688, LOC101213082, LOC101213690, 101229191, LOC101208605, LOC101208904, LOC101216573, LOC101221562, LOC101210586, LOC101215687, LOC101204169, LOC101211097, LOC101212172, LOC101217677, LOC101220548, 101225863, 101227609, 101229370, LOC101208719, 101226999, LOC101208819, LOC101216247, LOC101209204, LOC101213300, LOC101221746, LOC101221832, 101231798, LOC101205766, 101226440, 101227904, LOC101202932